Organism: Marinomonas piezotolerans. Proteins placed by automatic annotation (unreviewed entries).

Sub-pathway: L-cysteine from L-serine
Step 1 of 2: serine O-acetyltransferase (EC 2.3.1.30). Genes: DN730_12785 (A0A370U770)
  L-serine + acetyl-CoA = O-acetyl-L-serine + CoA [RHEA:24560]
Step 2 of 2: cysteine synthase (EC 2.5.1.47). Genes: DN730_10050 (A0A370UAC4), cysK (DN730_01315, A0A370UD43)
  O-acetyl-L-serine + hydrogen sulfide = L-cysteine + acetate [RHEA:14829]

Pathway: L-cysteine biosynthesis (amino-acid biosynthesis) in Marinomonas piezotolerans.
